NBAS
Organism: Homo sapiens
Evidence: text mining, prediction, high-throughput screens or automatic expansion of pathway diagrams; not curated as such by hand
Identifier: A2RRP1
Protein name: NBAS subunit of NRZ tethering complex

Text-mined or predicted regulation:
AR (Androgen receptor) regulates transcription of NBAS [HTRIdb, ReMap, DoRothEA confidence D; PMID 20610535]
HIF1A (Hypoxia-inducible factor 1-alpha) regulates transcription of NBAS [HTRIdb, PAZAR, DoRothEA confidence D; PMID 19828020]
Transcription factors without a cited paper, each regulates transcription of NBAS: AHR, ARID3A, ARNT, ASCL1, ATF1, ATF7, BMAL1, CEBPD, CEBPG, CLOCK, FOXJ2, FOXK2, FOXP1, GTF2B, HMBOX1, HOXB13, KLF3, KLF9, LEF1, MAFF, MAFG, MAFK, MEIS1, MEIS2, MYCN, NCOA3, NEUROD1, NFE2, NME2, NR2F2, NR3C1, PAX8, PKNOX1, POU4F2, POU5F1, PPARG, SATB1, SIX2, SOX11, SOX2, SOX6, STAT5A, TEAD4, TERF1, ZEB2, ZNF24, ZNF644 [ReMap, DoRothEA confidence D]; CEBPA, EGR1, ESR1, ETS1, FOS, GATA3, HNF4A, MITF, PRDM14, STAT1, TFAP2C [PAZAR, DoRothEA confidence D]; CTCF [ARACNe-GTEx, PAZAR, DoRothEA confidence D]; EP300 [ENCODE-distal]; FOXA1, GATA2, RUNX1, SPI1 [PAZAR, ReMap, DoRothEA confidence B]; GATA1 [ENCODE-proximal, ReMap, DoRothEA confidence D]; MAFB, PBX2, PDX1 [HOCOMOCO, ReMap, DoRothEA confidence C]